Glycolysis in Streptomyces asoensis

Class: Carbohydrate degradation. Proteins placed by automatic annotation (unreviewed entries).

Sub-pathway: D-glyceraldehyde 3-phosphate and glycerone phosphate from D-glucose
Step 2 of 4: glucose-6-phosphate isomerase (EC 5.3.1.9). Genes: pgi (G9272_12165, A0A6M4WM34), pgi (G9272_36895, A0A6M4XAM4)
  alpha-D-glucose 6-phosphate = beta-D-fructose 6-phosphate [RHEA:11816]
Step 3 of 4: diphosphate--fructose-6-phosphate 1-phosphotransferase (EC 2.7.1.90). Genes: pfp (G9272_13260, A0A6M4WLR1)
  beta-D-fructose 6-phosphate + diphosphate = beta-D-fructose 1,6-bisphosphate + phosphate + H(+) [RHEA:13613]
Step 3 of 4: 6-phosphofructokinase (EC 2.7.1.11). Genes: pfkA (G9272_30920, A0A6M4WUF4), pfkA (G9272_08015, A0A6M4WV49)
  beta-D-fructose 6-phosphate + ATP = beta-D-fructose 1,6-bisphosphate + ADP + H(+) [RHEA:16109]
Step 4 of 4: fructose-bisphosphate aldolase (EC 4.1.2.13). Genes: fbaA (G9272_24330, A0A6M4WYI5)
  beta-D-fructose 1,6-bisphosphate = D-glyceraldehyde 3-phosphate + dihydroxyacetone phosphate [RHEA:14729]

Sub-pathway: D-glyceraldehyde 3-phosphate from glycerone phosphate
Step 1 of 1: triose-phosphate isomerase (EC 5.3.1.1). Genes: tpiA (G9272_12180, A0A6M4WNX6)
  D-glyceraldehyde 3-phosphate = dihydroxyacetone phosphate [RHEA:18585]

Sub-pathway: pyruvate from D-glyceraldehyde 3-phosphate
Step 2 of 5: phosphoglycerate kinase (EC 2.7.2.3). Genes: pgk (G9272_12185, A0A6M4WSP6)
  (2R)-3-phosphoglycerate + ATP = (2R)-3-phospho-glyceroyl phosphate + ADP [RHEA:14801]
Step 3 of 5: phosphoglycerate mutase (2,3-diphosphoglycerate-dependent) (EC 5.4.2.11); phosphoglycerate mutase (2,3-diphosphoglycerate-independent) (EC 5.4.2.12). Genes: gpmA (G9272_21190, A0A6M4WR05)
  (2R)-2-phosphoglycerate = (2R)-3-phosphoglycerate [RHEA:15901]
Step 4 of 5: phosphopyruvate hydratase (EC 4.2.1.11). Genes: eno (G9272_19210, A0A6M4WS41), eno (G9272_43865, A0A6M4X3Z3)
  (2R)-2-phosphoglycerate = phosphoenolpyruvate + H2O [RHEA:10164]
Step 5 of 5: pyruvate kinase (EC 2.7.1.40). Genes: pyk (G9272_12625, A0A6M4WKC2), pyk (G9272_30905, A0A6M4WWV8)
  pyruvate + ATP = phosphoenolpyruvate + ADP + H(+) [RHEA:18157]
